Chondroitin sulfate biosynthesis in Macaca nemestrina

Class: Glycan metabolism. Proteins placed by automatic annotation (unreviewed entries).

Member: protein xylosyltransferase (EC 2.4.2.26). Genes: ENSMNEG00000030085.1 (A0A2K6BJC8), ENSMNEG00000038586.1 (A0A2K6D2Y5)
  L-seryl-[protein] + UDP-alpha-D-xylose = 3-O-(beta-D-xylosyl)-L-seryl-[protein] + UDP + H(+) [RHEA:50192]
